Proteasomal Pup-dependent pathway in Actinophytocola oryzae

Class: Protein degradation. Proteins placed by automatic annotation (unreviewed entries).

Other members. Genes: pafA (CLV71_113158, A0A4R7V639), prcA (CLV71_113159, A0A4R7V768), pup (CLV71_113161, A0A4R7V7H1), prcB (CLV71_113160, A0A4V3FRU4)
